# Morphine addiction - Trichechus manatus latirostris (Florida manatee)
KEGG pathway tmu05032
Organism: Trichechus manatus latirostris (Florida manatee) (Eukaryotes > Animals > Mammals > other Eutheria)
Derived from the reference map by orthology, which does not show that the pathway is active here.
Class: Human Diseases > Substance dependence

[Interactions and regulation (reference wiring, genes placed by orthology)]
* 4-Aminobutanoate activates GABRA1 group (GABRA1, GABRA6, GABRA2, GABRA5, GABRA4, GABRA3, GABRB2, GABRB3, GABRB1, GABRG1, GABRG3, GABRG2, GABRD, GABRE, GABRQ, GABRP, GABRR2, GABRR1) and GABBR1/GABBR2.
* GABBR1/GABBR2 activates GNAI2 group (GNAI2, GNAI1, GNAI3, GNAO1, GNB1, GNB2, GNB3, GNB4, GNB5, GNG2, GNG3, GNG4, GNG5, GNG7, GNG8, GNG10, GNG11, GNG12, GNG14, GNG13, GNGT1, GNGT2).
* GNAI2 group activates KCNJ6.
* Morphine sulfate (USP)/Morphine hydrochloride hydrate (JP19)/Morphine (BAN) activates OPRM1.
* OPRM1 activates GNAI2 group.
* GNAI2 group activates KCNJ3 group (KCNJ3, KCNJ6, KCNJ9, KCNJ5).
* GNAI2 group inhibits ADCY1 group (ADCY1, ADCY2, ADCY3, ADCY4, ADCY5, ADCY6, ADCY7, ADCY8, ADCY9) and CACNA1A/CACNA1B.
* ADCY1 group activates 3',5'-Cyclic AMP.
* 3',5'-Cyclic AMP activates PRKACB/PRKACA.
* GRK2 group (GRK2, GRK3, GRK6, GRK4, 101350552 [GRK4_5_6]) activates OPRM1 by phosphorylation.
* OPRM1 activates GNAS/101348142 [GNAS].
* GNAI2 group activates ADCY1 group.
* PRKACB/PRKACA activates GNAI2 group by phosphorylation.
* GNAS/101348142 [GNAS] activates ADCY1 group.
* Dopamine activates DRD1.
* DRD1 activates GNAS/101348142 [GNAS].
* ARRB2/ARRB1 binds OPRM1.
* PRKCA/PRKCB/PRKCG activates ADCY1 group.
* PRKCA/PRKCB/PRKCG activates GNAI2 group by phosphorylation.
* Adenosine activates ADORA1.

[Genes]
* GRK2 (101346329): beta-adrenergic receptor kinase 1 isoform X2 [K00910; EC 2.7.11.15]
* GRK3 (101357163): beta-adrenergic receptor kinase 2 isoform X1 [K00910; EC 2.7.11.15]
* PRKCA (101348250): protein kinase C alpha type isoform X2 [K02677; EC 2.7.11.13]
* DRD1 (101349260): D(1A) dopamine receptor [K04144]
* OPRM1 (101348903): mu-type opioid receptor isoform X2 [K04215]
* ADORA1 (101358747): adenosine receptor A1 [K04265]
* CACNA1A (101341628): voltage-dependent P/Q-type calcium channel subunit alpha-1A [K04344]
* PRKACB (101342638): cAMP-dependent protein kinase catalytic subunit beta isoform X1 [K04345; EC 2.7.11.11]
* PRKACA (101348995): cAMP-dependent protein kinase catalytic subunit alpha [K04345; EC 2.7.11.11]
* GNG12 (101351188): guanine nucleotide-binding protein G(I)/G(S)/G(O) subunit gamma-12 [K04347]
* GNG14 (111819060): putative guanine nucleotide-binding protein G(I)/G(S)/G(O) subunit gamma-14 [K04347]
* ARRB2 (101341907): beta-arrestin-2 isoform X2 [K04439]
* ARRB1 (101354945): beta-arrestin-1 [K04439]
* GNAO1 (101357613): guanine nucleotide-binding protein G(o) subunit alpha isoform X1 [K04534]
* GNB1 (101350742): guanine nucleotide-binding protein G(I)/G(S)/G(T) subunit beta-1 [K04536]
* GNB2 (101345319): guanine nucleotide-binding protein G(I)/G(S)/G(T) subunit beta-2 [K04537]
* GNB4 (101348280): guanine nucleotide-binding protein subunit beta-4 [K04538]
* GNB5 (101341327): guanine nucleotide-binding protein subunit beta-5 [K04539]
* GNG3 (101342107): guanine nucleotide-binding protein G(I)/G(S)/G(O) subunit gamma-3 [K04540]
* GNG4 (101357541): guanine nucleotide-binding protein G(I)/G(S)/G(O) subunit gamma-4 [K04541]
* GNG5 (101345326): guanine nucleotide-binding protein G(I)/G(S)/G(O) subunit gamma-5 [K04542]
* GNG7 (101347845): guanine nucleotide-binding protein G(I)/G(S)/G(O) subunit gamma-7 isoform X2 [K04543]
* GNG8 (111821467): guanine nucleotide-binding protein G(I)/G(S)/G(O) subunit gamma-8 [K04544]
* GNG10 (111819711): guanine nucleotide-binding protein G(I)/G(S)/G(O) subunit gamma-10 [K04545]
* GNG11 (101341777): guanine nucleotide-binding protein G(I)/G(S)/G(O) subunit gamma-11 [K04546]
* GNG13 (101351136): guanine nucleotide-binding protein G(I)/G(S)/G(O) subunit gamma-13 [K04547]
* GNGT1 (101342034): guanine nucleotide-binding protein G(T) subunit gamma-T1 [K04548]
* GNGT2 (101360148): guanine nucleotide-binding protein G(I)/G(S)/G(O) subunit gamma-T2 [K04549]
* GABBR1 (101350753): gamma-aminobutyric acid type B receptor subunit 1 [K04615]
* GABBR2 (101360475): gamma-aminobutyric acid type B receptor subunit 2 [K04615]
* GNAI2 (101341952): guanine nucleotide-binding protein G(i) subunit alpha-2 isoform X1 [K04630]
* GNAI1 (101343271): guanine nucleotide-binding protein G(i) subunit alpha-1 [K04630]
* GNAI3 (101346092): guanine nucleotide-binding protein G(k) subunit alpha [K04630]
* 101348142: guanine nucleotide-binding protein G(s) subunit alpha [K04632]
* GNAS (101361837): guanine nucleotide-binding protein G(s) subunit alpha [K04632]
* CACNA1B (101351661): voltage-dependent N-type calcium channel subunit alpha-1B [K04849]
* KCNJ3 (101354503): G protein-activated inward rectifier potassium channel 1 isoform X1 [K04997]
* KCNJ5 (101341082): G protein-activated inward rectifier potassium channel 4 [K04999]
* KCNJ6 (101359245): G protein-activated inward rectifier potassium channel 2 [K05000]
* KCNJ9 (101356093): G protein-activated inward rectifier potassium channel 3 [K05002]
* GABRA1 (101340427): gamma-aminobutyric acid receptor subunit alpha-1 [K05175]
* GABRA6 (101341047): gamma-aminobutyric acid receptor subunit alpha-6 [K05175]
* GABRA2 (101341127): gamma-aminobutyric acid receptor subunit alpha-2 isoform X2 [K05175]
* GABRA5 (101345696): gamma-aminobutyric acid receptor subunit alpha-5 [K05175]
* GABRA4 (101353118): gamma-aminobutyric acid receptor subunit alpha-4 isoform X1 [K05175]
* GABRA3 (101357014): gamma-aminobutyric acid receptor subunit alpha-3 [K05175]
* GABRB2 (101341299): gamma-aminobutyric acid receptor subunit beta-2 isoform X1 [K05181]
* GABRB3 (101345955): gamma-aminobutyric acid receptor subunit beta-3 isoform X1 [K05181]
* GABRB1 (101352857): gamma-aminobutyric acid receptor subunit beta-1 [K05181]
* GABRD (101350488): gamma-aminobutyric acid receptor subunit delta [K05184]
* GABRE (101358813): gamma-aminobutyric acid receptor subunit epsilon [K05185]
* GABRG1 (101340674): gamma-aminobutyric acid receptor subunit gamma-1 [K05186]
* GABRG3 (101345191): gamma-aminobutyric acid receptor subunit gamma-3 [K05186]
* GABRG2 (101361839): gamma-aminobutyric acid receptor subunit gamma-2 isoform X1 [K05186]
* GABRP (101356184): gamma-aminobutyric acid receptor subunit pi isoform X1 [K05189]
* GABRR2 (101349332): gamma-aminobutyric acid receptor subunit rho-2 [K05190]
* GABRR1 (101349588): gamma-aminobutyric acid receptor subunit rho-1 isoform X3 [K05190]
* GABRQ (101359083): gamma-aminobutyric acid receptor subunit theta [K05192]
* GNB3 (101355136): guanine nucleotide-binding protein G(I)/G(S)/G(T) subunit beta-3 [K07825]
* GNG2 (101352593): guanine nucleotide-binding protein G(I)/G(S)/G(O) subunit gamma-2 isoform X1 [K07826]
* ADCY1 (101354868): adenylate cyclase 1 [K08041; EC 4.6.1.1]
* ADCY2 (101360334): adenylate cyclase 2 [K08042; EC 4.6.1.1]
* ADCY3 (101349290): adenylate cyclase 3 [K08043; EC 4.6.1.1]
* ADCY4 (101350438): adenylate cyclase 4 [K08044; EC 4.6.1.1]
* ADCY5 (101346041): adenylate cyclase 5 [K08045; EC 4.6.1.1]
* ADCY6 (101349243): adenylate cyclase 6 [K08046; EC 4.6.1.1]
* ADCY7 (101341715): adenylate cyclase 7 [K08047; EC 4.6.1.1]
* ADCY8 (101350704): adenylate cyclase 8 [K08048; EC 4.6.1.1]
* ADCY9 (101344705): adenylate cyclase 9 [K08049; EC 4.6.1.1]
* GRK6 (101341711): G protein-coupled receptor kinase 6 isoform X5 [K08291; EC 2.7.11.16]
* 101350552: G protein-coupled receptor kinase 5 isoform X1 [K08291; EC 2.7.11.16]
* GRK4 (101361031): G protein-coupled receptor kinase 4 [K08291; EC 2.7.11.16]
* PDE4C (101343028): cAMP-specific 3',5'-cyclic phosphodiesterase 4C [K13293; EC 3.1.4.53]
* PDE4B (101348308): cAMP-specific 3',5'-cyclic phosphodiesterase 4B [K13293; EC 3.1.4.53]
* PDE4A (101356469): cAMP-specific 3',5'-cyclic phosphodiesterase 4A isoform X1 [K13293; EC 3.1.4.53]
* PDE4D (101356814): cAMP-specific 3',5'-cyclic phosphodiesterase 4D isoform X1 [K13293; EC 3.1.4.53]
* PDE3B (101355565): cGMP-inhibited 3',5'-cyclic phosphodiesterase B isoform X1 [K13296; EC 3.1.4.17]
* PDE11A (101354922): dual 3',5'-cyclic-AMP and -GMP phosphodiesterase 11A [K13298; EC 3.1.4.17, 3.1.4.35]
* PDE1C (101346598): calcium/calmodulin-dependent 3',5'-cyclic nucleotide phosphodiesterase 1C isoform X2 [K13755; EC 3.1.4.17]
* PDE1A (101349364): calcium/calmodulin-dependent 3',5'-cyclic nucleotide phosphodiesterase 1A isoform X1 [K13755; EC 3.1.4.17]
* PDE1B (101361935): calcium/calmodulin-dependent 3',5'-cyclic nucleotide phosphodiesterase 1B isoform X2 [K13755; EC 3.1.4.17]
* SLC32A1 (101361059): vesicular inhibitory amino acid transporter [K15015]
* PDE2A (101352129): cGMP-dependent 3',5'-cyclic phosphodiesterase [K18283; EC 3.1.4.17]
* PDE7A (101346038): high affinity cAMP-specific 3',5'-cyclic phosphodiesterase 7A isoform X1 [K18436; EC 3.1.4.53]
* PDE7B (101346864): cAMP-specific 3',5'-cyclic phosphodiesterase 7B isoform X1 [K18436; EC 3.1.4.53]
* PDE8A (101358375): high affinity cAMP-specific and IBMX-insensitive 3',5'-cyclic phosphodiesterase 8A isoform X1 [K18437; EC 3.1.4.53]
* PDE8B (101359618): high affinity cAMP-specific and IBMX-insensitive 3',5'-cyclic phosphodiesterase 8B [K18437; EC 3.1.4.53]
* PDE10A (101361722): cAMP and cAMP-inhibited cGMP 3',5'-cyclic phosphodiesterase 10A [K18438; EC 3.1.4.17, 3.1.4.35]
* PDE3A (101356528): cGMP-inhibited 3',5'-cyclic phosphodiesterase A [K19021; EC 3.1.4.17]
* PRKCB (101356454): classical protein kinase C beta type [K19662; EC 2.7.11.13]
* PRKCG (101351254): classical protein kinase C gamma type [K19663; EC 2.7.11.13]
